Glutathione metabolism - Owenweeksia hongkongensis
KEGG pathway oho00480
Organism: Owenweeksia hongkongensis (Prokaryotes > Bacteria > Bacteroidota > Owenweeksia)
Projected from a reference pathway through KEGG orthologs, so not all of it need apply to this organism.
Class: Metabolism > Metabolism of other amino acids

## Reactions
- Glutathione => Glutathione disulfide. Hydrogen peroxide + 2 Glutathione <=> Glutathione disulfide + 2 H2O (R00274, EC 1.11.1.9). Catalysed by glutathione peroxidase: Oweho_0197, Oweho_0446.
- Cys-Gly => Glycine + L-Cysteine. Cys-Gly + H2O <=> L-Cysteine + Glycine (R00899, EC 3.4.11.1, 3.4.11.2, 3.4.13.-). Catalysed by leucyl aminopeptidase: Oweho_2196; aminopeptidase N: Oweho_3031; dipeptidase D: Oweho_0694.
- R-S-Cysteinylglycine => S-Substituted L-cysteine + Glycine. R-S-Cysteinylglycine + H2O <=> S-Substituted L-cysteine + Glycine (R04951, EC 3.4.11.1, 3.4.11.2, 3.4.13.-). Catalysed by leucyl aminopeptidase: Oweho_2196; aminopeptidase N: Oweho_3031; dipeptidase D: Oweho_0694.
- NADP+ => NADPH. Isocitrate + NADP+ <=> 2-Oxoglutarate + CO2 + NADPH + H+ (R00267, EC 1.1.1.42). Catalysed by isocitrate dehydrogenase: Oweho_0558.
